# RNA processing > RNA modification > mRNA methylation > N6-methyladenosine methylation reading > methylation reader (ECT)

Organism: Spirodela polyrhiza
Source: MapMan bin assignment (MapMan store resource 545)

Genes assigned to this bin (6):
spipo24g0027800, spipo26g0028900, spipo2g0011600, spipo3g0075700, spipo5g0029500, spipo7g0053600

Identifier: 16.2.5.2.1
Parent bin: RNA processing > RNA modification > mRNA methylation > N6-methyladenosine methylation reading
